L-arginine biosynthesis in Arachis hypogaea

Class: Amino-acid biosynthesis. Proteins placed by automatic annotation (unreviewed entries).

Sub-pathway: N(2)-acetyl-L-ornithine from L-glutamate
Step 1 of 4: amino-acid N-acetyltransferase (EC 2.3.1.1). Genes: Ahy_Scaffold1g107020 (A0A444WU43), Ahy_B05g079699 (A0A444ZAP0)
  L-glutamate + acetyl-CoA = N-acetyl-L-glutamate + CoA + H(+) [RHEA:24292]
Step 1 of 4: amino-acid N-acetyltransferase (EC 2.3.1.1); glutamate N-acetyltransferase (EC 2.3.1.35). Genes: Ahy_B02g059035 (A0A445AFY6), Ahy_A02g008149 (A0A445EE38)
  L-glutamate + acetyl-CoA = N-acetyl-L-glutamate + CoA + H(+) [RHEA:24292]
  N(2)-acetyl-L-ornithine + L-glutamate = N-acetyl-L-glutamate + L-ornithine [RHEA:15349]
Step 3 of 4: N-acetyl-gamma-glutamyl-phosphate reductase (EC 1.2.1.38). Genes: Ahy_B10g102965 (A0A444X314)
  N-acetyl-L-glutamate 5-semialdehyde + phosphate + NADP(+) = N-acetyl-L-glutamyl 5-phosphate + NADPH + H(+) [RHEA:21588]
Step 4 of 4: acetylornithine transaminase (EC 2.6.1.11). Genes: Ahy_B09g095321 (A0A444XDG6), Ahy_A09g046025 (A0A445BNP5)
  N(2)-acetyl-L-ornithine + 2-oxoglutarate = N-acetyl-L-glutamate 5-semialdehyde + L-glutamate [RHEA:18049]

Not placed at a step:
Other members. Genes: Ahy_B04g071220 (A0A444ZK96), Ahy_A10g049498 (A0A445B796), Ahy_A04g018969 (A0A445DF33)
